ECM-receptor interaction - Rhipicephalus microplus (southern cattle tick)
KEGG pathway rmp04512
Organism: Rhipicephalus microplus (southern cattle tick) (Eukaryotes > Animals > other Arthropods > Chelicerates)
Derived from the reference map by orthology, which does not show that the pathway is active here.
Class: Environmental Information Processing > Signaling molecules and interaction

The extracellular matrix (ECM) consists of a complex mixture of structural and functional macromolecules and serves an important role in tissue and organ morphogenesis and in the maintenance of cell and tissue structure and function. Specific interactions between cells and the ECM are mediated by transmembrane molecules, mainly integrins and perhaps also proteoglycans, CD36, or other cell-surface-associated components. These interactions lead to a direct or indirect control of cellular activities such as adhesion, migration, differentiation, proliferation, and apoptosis. In addition, integrins function as mechanoreceptors and provide a force-transmitting physical link between the ECM and the cytoskeleton. Integrins are a family of glycosylated, heterodimeric transmembrane adhesion receptors that consist of noncovalently bound alpha- and beta-subunits.

[Interactions and regulation (reference wiring, genes placed by orthology)]
Col4a1 group (Col4a1, 119172983 [COL2A], 119161438 [COL4A], 119164912 [COL9A]) activates mys.
LanB2 group (LanB2, wb, LanA, LanB1) activates mys.
Col4a1 group activates mys.
LanB2 group activates mys.
119178001 [FREM1_2] activates mys.
LanB2 group activates mys.
Tsp activates mys.
Col4a1 group activates mys.
Col4a1 group activates the complex of 119188173 [ITGA9] + mys.
LanB2 group activates the complex of 119188173 [ITGA9] + mys.
LanB2 group activates 119171724 [SV2].
Col4a1 group activates mys.
Col4a1 group activates mys.
LanB2 group activates mys.
LanB2 group activates 119174162 [DAG1].
119164607 [AGRN] activates 119174162 [DAG1].
LanB2 group activates mys.
119177134 [HMMR] is linked to Hyaluronic acid via Hyaluronic acid.

[Genes]
119172983: collagen alpha-1(II) chain-like [K19719]
Col4a1 (119161436): collagen alpha-2(IV) chain-like [K06237]
119161438: collagen alpha-2(IV) chain-like [K06237]
119164912: collagen alpha-1(IX) chain-like [K08131]
wb (119164956): LOW QUALITY PROTEIN: laminin subunit alpha-1-like [K05637]
LanA (119164831): LOW QUALITY PROTEIN: laminin subunit alpha-like [K06240]
LanB1 (119163525): LOW QUALITY PROTEIN: laminin subunit beta-1-like [K06243]
LanB2 (119160980): laminin subunit gamma-1-like isoform X1 [K05635]
Tsp (119165404): LOW QUALITY PROTEIN: cartilage oligomeric matrix protein-like [K04659]
119178001: LOW QUALITY PROTEIN: FRAS1-related extracellular matrix protein 2-like [K23380]
119164607: agrin-like [K06254]
119165020: integrin alpha-4-like [K06483]
119188173: integrin alpha-9-like [K06585]
mys (119178270): integrin beta-PS-like [K05719]
119171724: LOW QUALITY PROTEIN: synaptic vesicle glycoprotein 2C-like [K06258]
119174162: LOW QUALITY PROTEIN: dystroglycan-like [K06265]
119177134: hyaluronan mediated motility receptor-like isoform X1 [K06267]
